Longevity regulating pathway - multiple species - Castor canadensis (American beaver)
KEGG pathway ccan04213
Organism: Castor canadensis (American beaver) (Eukaryotes > Animals > Mammals > Rodents)
Derived from the reference map by orthology, which does not show that the pathway is active here.
Class: Organismal Systems > Aging

## Interactions and regulation (reference wiring, genes placed by orthology)
* Key: -> activation, -| inhibition, => induced expression, =| repressed expression, --- binding, -+- dissociation, ..> indirect effect, -/- lost interaction, ... state change.
* Ins -> Insr
* Insr -> Irs1 group (Irs1, Irs2, Irs4, 109698062 [IRS3])
* Irs1 group -> Pik3cd group (Pik3cd, Pik3ca, Pik3r3, Pik3r1, 109682554 [PIK3R1_2_3])
* Pik3cd group -> Phosphatidylinositol-3,4,5-trisphosphate
* Phosphatidylinositol-3,4,5-trisphosphate -> Akt3/Akt2/Akt1
* Akt3/Akt2/Akt1 -> Adcy1 group (Adcy1, Adcy2, Adcy3, Adcy4, Adcy5, Adcy6, Adcy7, Adcy8, 109681681 [ADCY9], 109681696 [ADCY9])
* Akt3/Akt2/Akt1 -| Foxo1/Foxo3 (phosphorylation)
* Akt3/Akt2/Akt1 -> Mtor/Rptor/Akt1s1 (phosphorylation)
* Akt3/Akt2/Akt1 -> Prkaa2 group (Prkaa2, Prkaa1, Prkab1, Prkab2, Prkag3, Prkag2, Prkag1) (indirect effect)
* Adcy1 group -> 3',5'-Cyclic AMP
* 3',5'-Cyclic AMP -> Prkaca/Prkacb/109688701 [PKA]
* Prkaca/Prkacb/109688701 [PKA] -| Foxo1/Foxo3 (phosphorylation)
* Foxo1/Foxo3 => Sod2; Cat; Atg5
* Prkaa2 group -| Mtor/Rptor/Akt1s1
* Mtor/Rptor/Akt1s1 -> Rps6kb1/Rps6kb2 (phosphorylation)
* Igf1/109677734 [IGF1] -> Igf1r
* Igf1r -> Hras/Kras/Nras
* Hras/Kras/Nras -> Pik3cd group
* Ins/Igf1/109677734 [IGF1] -> Igf1r
* Igf1r -> Irs1; Pik3cd group
* Irs1 -> Pik3cd group
* Akt3/Akt2/Akt1 -| Foxo3 (phosphorylation)
* Akt3/Akt2/Akt1 -> Mtor/Rptor (phosphorylation)
* Foxo3 => Sod2/Sod1; Hspa1l group (Hspa1l, Hspa6, Hspa8, Cryab, 109689571 [HSPA1_6_8], 109689572 [HSPA1_6_8])
* Mtor/Rptor -> Rps6kb1/Rps6kb2 (phosphorylation)
* Mtor/Rptor -| Eif4ebp2
* Eif4ebp2 => Sod2/Sod1; Hspa1l group
* Sirt1 -> Foxo1/Foxo3
* Prkaa2 group -| Mtor/Rptor
* Hdac2/Hdac1 -| Sirt1 (indirect effect)
* Insr -> Irs1; Pik3cd/Pik3ca
* Irs1 -> Pik3cd/Pik3ca
* Pik3cd/Pik3ca -> Phosphatidylinositol-3,4,5-trisphosphate
* Rps6kb1/Rps6kb2 -| Foxa2
* Foxa2 => Sod2; Cat
* Foxo3 => Sod2; Cat
* Sirt1 -> Foxo3

## Genes
* Pik3cd (109681900): phosphatidylinositol 4,5-bisphosphate 3-kinase catalytic subunit delta isoform isoform X1 [K00922; EC 2.7.1.153]
* Pik3ca (109689664): phosphatidylinositol 4,5-bisphosphate 3-kinase catalytic subunit alpha isoform isoform X1 [K00922; EC 2.7.1.153]
* Pik3r3 (109682432): phosphatidylinositol 3-kinase regulatory subunit gamma [K02649]
* 109682554: phosphatidylinositol 3-kinase regulatory subunit beta [K02649]
* Pik3r1 (109694666): phosphatidylinositol 3-kinase regulatory subunit alpha isoform X1 [K02649]
* Hras (109698042): GTPase HRas isoform X1 [K02833]
* Hspa1l (109689570): LOW QUALITY PROTEIN: heat shock 70 kDa protein 1-like [K03283]
* 109689571: heat shock 70 kDa protein 1 [K03283]
* 109689572: LOW QUALITY PROTEIN: heat shock 70 kDa protein 1-like [K03283]
* Hspa6 (109693503): LOW QUALITY PROTEIN: heat shock 70 kDa protein 6-like [K03283]
* Hspa8 (109697755): heat shock cognate 71 kDa protein [K03283]
* Clpb (109693013): ATP-dependent Clp protease ATP-binding subunit ClpB [K03695]
* Cat (109698513): LOW QUALITY PROTEIN: catalase [K03781; EC 1.11.1.6]
* Prkaca (109681298): cAMP-dependent protein kinase catalytic subunit alpha [K04345; EC 2.7.11.11]
* 109688701: cAMP-dependent protein kinase catalytic subunit beta [K04345; EC 2.7.11.11]
* Prkacb (109688706): cAMP-dependent protein kinase catalytic subunit beta-like [K04345; EC 2.7.11.11]
* Akt3 (109686235): RAC-gamma serine/threonine-protein kinase [K04456; EC 2.7.11.1]
* Akt2 (109688536): RAC-beta serine/threonine-protein kinase isoform X1 [K04456; EC 2.7.11.1]
* Akt1 (109691810): RAC-alpha serine/threonine-protein kinase isoform X1 [K04456; EC 2.7.11.1]
* Ins (109689794): insulin [K04526]
* Insr (109694006): LOW QUALITY PROTEIN: insulin receptor [K04527; EC 2.7.10.1]
* Sod2 (109682997): superoxide dismutase [Mn], mitochondrial [K04564; EC 1.15.1.1]
* Sod1 (109700071): superoxide dismutase [Cu-Zn] [K04565; EC 1.15.1.1]
* Rps6kb1 (109685124): ribosomal protein S6 kinase beta-1 isoform X1 [K04688; EC 2.7.11.1]
* Rps6kb2 (109688624): ribosomal protein S6 kinase beta-2 [K04688; EC 2.7.11.1]
* Igf1r (109687530): insulin-like growth factor 1 receptor [K05087; EC 2.7.10.1]
* 109677734: insulin-like growth factor 1 [K05459]
* Igf1 (109697466): insulin-like growth factor I [K05459]
* Hdac2 (109682730): LOW QUALITY PROTEIN: histone deacetylase 2 [K06067; EC 3.5.1.98]
* Hdac1 (109692991): histone deacetylase 1 [K06067; EC 3.5.1.98]
* Irs2 (109700963): insulin receptor substrate 2 [K07187]
* Prkaa2 (109687258): 5'-AMP-activated protein kinase catalytic subunit alpha-2 [K07198; EC 2.7.11.31]
* Prkaa1 (109695664): 5'-AMP-activated protein kinase catalytic subunit alpha-1 [K07198; EC 2.7.11.31]
* Prkab1 (109696161): 5'-AMP-activated protein kinase subunit beta-1 [K07199]
* Prkab2 (109696888): 5'-AMP-activated protein kinase subunit beta-2 [K07199]
* Prkag3 (109680387): 5'-AMP-activated protein kinase subunit gamma-3 [K07200]
* Prkag2 (109685265): 5'-AMP-activated protein kinase subunit gamma-2 isoform X1 [K07200]
* Prkag1 (109694818): 5'-AMP-activated protein kinase subunit gamma-1 isoform X1 [K07200]
* Foxo1 (109688921): LOW QUALITY PROTEIN: forkhead box protein O1 [K07201]
* Mtor (109689656): serine/threonine-protein kinase mTOR [K07203; EC 2.7.11.1]
* Rptor (109689889): regulatory-associated protein of mTOR isoform X1 [K07204]
* Kras (109687060): GTPase KRas [K07827]
* Nras (109696062): GTPase NRas [K07828]
* Foxa2 (109676484): hepatocyte nuclear factor 3-beta [K08035]
* Adcy1 (109694874): LOW QUALITY PROTEIN: adenylate cyclase type 1 [K08041; EC 4.6.1.1]
* Adcy2 (109695818): adenylate cyclase type 2 isoform X1 [K08042; EC 4.6.1.1]
* Adcy3 (109685686): LOW QUALITY PROTEIN: adenylate cyclase type 3 [K08043; EC 4.6.1.1]
* Adcy4 (109685852): adenylate cyclase type 4 isoform X1 [K08044; EC 4.6.1.1]
* Adcy5 (109701078): adenylate cyclase type 5 [K08045; EC 4.6.1.1]
* Adcy6 (109686365): LOW QUALITY PROTEIN: adenylate cyclase type 6 [K08046; EC 4.6.1.1]
* Adcy7 (109698373): LOW QUALITY PROTEIN: adenylate cyclase type 7 [K08047; EC 4.6.1.1]
* Adcy8 (109678665): LOW QUALITY PROTEIN: adenylate cyclase type 8 [K08048; EC 4.6.1.1]
* 109681681: adenylate cyclase type 9-like [K08049; EC 4.6.1.1]
* 109681696: adenylate cyclase type 9 [K08049; EC 4.6.1.1]
* Atg5 (109701355): autophagy protein 5 isoform X1 [K08339]
* Foxo3 (109700754): forkhead box protein O3 [K09408]
* Cryab (109694053): alpha-crystallin B chain [K09542]
* Sirt1 (109681555): NAD-dependent protein deacetylase sirtuin-1 [K11411; EC 2.3.1.286]
* Irs1 (109696750): LOW QUALITY PROTEIN: insulin receptor substrate 1 [K16172]
* Akt1s1 (109683918): proline-rich AKT1 substrate 1 isoform X1 [K16184]
* 109698062: insulin receptor substrate 3 [K17445]
* Irs4 (109675517): insulin receptor substrate 4 [K17446]
* Eif4ebp2 (109685311): eukaryotic translation initiation factor 4E binding protein 2 [K18644]
